One subsystem of 2588991.3 (emmamglass/ProbioticsAndWomensHealth), a genome-scale metabolic model of Streptococcus symci: 4 reactions and 6 genes.
The model file names no subsystems; reactions are grouped by the subsystem or pathway that their identifiers have in BiGG, VMH, KEGG or MetaCyc, so a group may be only a fragment of its pathway.
Gene identifiers with a prefix, such as dia:Dtpsy_1592, appear to be sequence matches in KEGG and can belong to other species.

- cis-1,3-Dichloropropene + H2O <-> H+ + Cl- + cis-3-Chloro-2-propene-1-ol in the cytosol. cis-1,3-Dichloropropene chlorohydrolase (EC 3.8.1.5), encoded by dia:Dtpsy_1592.
- Dutch liquid + H2O <-> 2-Chloroethanol + H+ + Cl- in the cytosol. 1,2-Dichloroethane halidohydrolase (EC 3.8.1.5), encoded by dia:Dtpsy_1592.
- trans-1,3-Dichloropropene + H2O <-> trans-3-Chloro-2-propene-1-ol + H+ + Cl- in the cytosol. trans-1,3-Dichloropropene chlorohydrolase (EC 3.8.1.5), encoded by dia:Dtpsy_1592.
- cis-3-Chloro-2-propene-1-ol + NAD <-> cis-3-Chloroallyl aldehyde + NADH + H+ in the cytosol. cis-3-Chloro-2-propene-1-ol:NAD+ oxidoreductase (EC 1.1.1.1), encoded by smb:smi_0275 or smb:smi_0231 or std:SPPN_10495 or lpl:lp_0082 or spn:SP_1855.

Subsystem: Chloroalkane and chloroalkene degradation